A KEGG organism pathway
Organism: Pseudomonas azotoformans (Prokaryotes > Bacteria > other Gammaproteobacteria > Pseudomonas)
Derived from the reference map by orthology, which does not show that the pathway is active here.

## Interactions and regulation (reference wiring, genes placed by orthology)
- AYR47_01255 [iscS]/AYR47_16890 [iscS] activates AYR47_05095 [TST]/AYR47_09725 [TST].
- AYR47_01255 [iscS]/AYR47_16890 [iscS] activates AYR47_14570 [tusA]/AYR47_14985 [tusA].
- AYR47_14570 [tusA]/AYR47_14985 [tusA] activates AYR47_25475 [tusD].
- AYR47_25475 [tusD] activates AYR47_25480 [tusC] and AYR47_25490 [tusE].
- AYR47_25490 [tusE] activates mnmA by binding.
- AYR47_12255 [moaD] binds AYR47_10980 [moeB]/AYR47_29905 [moeZR].
- AYR47_12255 [moaD] activates AYR47_12260 [MOCS2B].
- AYR47_01255 [iscS]/AYR47_16890 [iscS] activates AYR47_10980 [moeB]/AYR47_29905 [moeZR].
- AYR47_25485 [tusB] activates AYR47_25480 [tusC].
- AYR47_01255 [iscS]/AYR47_16890 [iscS] activates AYR47_08875 [thiI].

## Genes
- AYR47_01255: cysteine desulfurase [K04487; EC 2.8.1.7]
- AYR47_16890: class V aminotransferase [K04487; EC 2.8.1.7]
- AYR47_05095: 3-mercaptopyruvate sulfurtransferase [K01011; EC 2.8.1.1, 2.8.1.2]
- AYR47_09725: thiosulfate sulfurtransferase [K01011; EC 2.8.1.1, 2.8.1.2]
- AYR47_14570: response regulator SirA [K04085; EC 2.8.1.-]
- AYR47_14985: sulfurtransferase TusA [K04085; EC 2.8.1.-]
- AYR47_25485: sulfur relay protein DsrH [K07237]
- AYR47_25480: sulfur relay protein TusC [K07236]
- AYR47_25475: sulfurtransferase [K07235; EC 2.8.1.-]
- [EC:2.8.1.-]
- AYR47_25490: sulfur relay protein TusE [K11179; EC 2.8.1.-]
- mnmA (AYR47_25585): tRNA 2-thiouridine(34) synthase MnmA [K00566; EC 2.8.1.13]
- AYR47_12260: molybdenum cofactor biosynthesis protein MoaE [K03635; EC 2.8.1.12]
- AYR47_30280: radical SAM protein [K03639; EC 4.1.99.22]
- AYR47_12255: molybdopterin synthase sulfur carrier subunit [K03636]
- AYR47_10980: molybdopterin-synthase adenylyltransferase [K21029; EC 2.7.7.80]
- AYR47_29905: sulfurylase [K21147; EC 2.7.7.80, 2.7.7.-, 2.8.1.11, 2.8.1.-]
- moaC (AYR47_12250): cyclic pyranopterin monophosphate synthase accessory protein [K03637; EC 4.6.1.17]
- AYR47_15940: molybdenum cofactor biosynthesis protein [K03638; EC 2.7.7.75]
- AYR47_08875: tRNA 4-thiouridine(8) synthase ThiI [K03151; EC 2.8.1.4]
- AYR47_05040: thiamine biosynthesis protein ThiS [K03154]
- AYR47_06795: hypothetical protein
- AYR47_31595: hypothetical protein

The pathway described above: Sulfur relay system - Pseudomonas azotoformans
KEGG pathway pazo04122
Class: Genetic Information Processing > Folding, sorting and degradation

Ubiquitin and ubiquitin-like proteins (Ubls) are signalling messengers that control many cellular functions, such as cell proliferation, apoptosis, and DNA repair. It is suggested that Ub-protein modification evolved from prokaryotic sulfurtransfer systems. Molybdenum cofactor (Moco) and thiamin are sulfur-containing cofactors whose biosynthesis includes a key sulfur transfer step that uses unique sulfur carrier proteins, MoaD and ThiS. Ubiquitin, MoaD, and ThiS are all structurally related proteins whose C-termini are activated through adenylation by homologous E1-like enzymes. s2T biosynthesis may share similar chemistry with Moco and thiamin synthesis. In Saccharomyces cerevisiae, Urm1 and Uba4 function as part of a ubl protein conjugation system, though they have sequence homology to bacterial sulfur-transfer enzymes and the ability to function in sulfur transfer.
